L-lysine degradation via saccharopine pathway in Bursaphelenchus xylophilus

Class: Amino-acid degradation. Proteins placed by automatic annotation (unreviewed entries).

Other members. Genes: BXYJ_LOCUS11657 (A0A1I7RSS8), BXYJ_LOCUS8511 (A0A1I7SBL7)
